Polyunsaturated fatty acid biosynthesis in Rhodinocichla rosea

Class: Lipid metabolism. Proteins placed by automatic annotation (unreviewed entries).

Other members. Genes: Fads1_1 (RHOROS_R03123, A0A7K8S8E4), Fads2 (RHOROS_R06725, A0A7K8SAG9)
